MapMan bin: Enzyme classification > EC_1 oxidoreductases > EC_1.6 oxidoreductase acting on NADH or NADPH
Species: Amborella trichopoda
Database: MapMan bin assignment (PLAZA 5.0)
Identifier: 50.1.6
Parent bin: Enzyme classification > EC_1 oxidoreductases

Genes assigned to this bin (1):
- ATR1156G037
